# Coenzyme metabolism > tetrahydrofolate metabolism > p-aminobenzoate biosynthesis > aminodeoxychorismate lyase

Organism: Solanum lycopersicum
Source: MapMan bin assignment (MapMan store resource 539)

Genes assigned to this bin (2):
- LOC101261729 (D-amino-acid transaminase, chloroplastic-like)
- LOC778238 (4-amino-4-deoxychorismate lyase)

Identifier: 7.5.1.2
Parent bin: Coenzyme metabolism > tetrahydrofolate metabolism > p-aminobenzoate biosynthesis
